One subsystem of Gut microbiome atlas model msp_0018, a genome-scale metabolic model of Eisenbergiella massiliensis (metagenomic species pangenome msp_0018): 17 reactions.
The model file names no subsystems; reactions are grouped by the subsystem or pathway that their identifiers have in BiGG, VMH, KEGG or MetaCyc, so a group may be only a fragment of its pathway.

1. alpha-D-Glucose:NADP+ 1-oxidoreductase, EC 1.1.1.21
   NADPH + D-Glucose + H+ => NADP + Sorbitol  (cytosol)

2. D-Glucitol:NAD+ 2-oxidoreductase, EC 1.1.1.14, 1.1.1.15
   NAD + Sorbitol <=> NADH + H+ + D-Fructose  (cytosol)

3. Protein-N(pai)-phosphohistidine:sugar N(pai)-phosphotransferase, EC 2.7.1.69
   H+ + D-Fructose + Protein N-pros-phosphohistidine => D-fructose-1-phosphate + Protein histidine  (cytosol)

4. ATP:D-fructose-1-phosphate 6-phosphotransferase, EC 2.7.1.56
   ATP + D-fructose-1-phosphate => ADP + D-fructose-1,6-bisphosphate  (cytosol)

5. D-Fructose 1-phosphate D-glyceraldehyde-3-phosphate-lyase, EC 4.1.2.13
   D-fructose-1-phosphate => Glycerone-phosphate + D-Glyceraldehyde  (cytosol)

6. L-Fuculose-1-phosphate lactaldehyde-lyase, EC 4.1.2.17
   L-Fuculose1-phosphate <=> Glycerone-phosphate + L-Lactaldehyde  (cytosol)

7. L-Rhamnulose-1-phosphate lactaldehyde-lyase, EC 4.1.2.19
   L-Rhamnulose 1-phosphate <=> Glycerone-phosphate + L-Lactaldehyde  (cytosol)

8. D-Mannose 6-phosphate 1,6-phosphomutase, EC 5.4.2.8
   D-mannose-6-phosphate <=> D-Mannose1-phosphate  (cytosol)

9. GTP:alpha-D-mannose-1-phosphate guanylyltransferase, EC 2.7.7.13
   GTP + D-Mannose1-phosphate <=> PPi + GDP-mannose  (cytosol)

10. GDPmannose 4,6-hydro-lyase, EC 4.2.1.47
   GDP-mannose => H2O + GDP-4-dehydro-D-rhamnose  (cytosol)

11. GDP-L-fucose:NADP+ 4-oxidoreductase (3,5-epimerizing), EC 1.1.1.271
   NADPH + H+ + GDP-4-dehydro-D-rhamnose => NADP + GDP-L-fucose  (cytosol)

12. GTP:L-fucose-1-phosphate guanylyltransferase, EC 2.7.7.30
   GTP + L-Fucose 1-phosphate <=> PPi + GDP-L-fucose  (cytosol)

13. L-Rhamnose ketol-isomerase, EC 5.3.1.14
   L-Rhamnose <=> L-Rhamnulose  (cytosol)

14. ATP:L-rhamnulose 1-phosphotransferase, EC 2.7.1.5
   ATP + L-Rhamnulose <=> ADP + L-Rhamnulose 1-phosphate  (cytosol)

15. ATP:6-deoxy-L-galactose 1-phosphotransferase, EC 2.7.1.52
   ATP + L-Fucose <=> ADP + L-Fucose 1-phosphate  (cytosol)

16. L-Fucose ketol-isomerase, EC 5.3.1.25
   L-Fucose <=> L-Fuculose  (cytosol)

17. ATP:L-fuculose 1-phosphotransferase, EC 2.7.1.51
   ATP + L-Fuculose => ADP + L-Fuculose1-phosphate  (cytosol)

Subsystem: Fructose and mannose metabolism